Organism: Arabidopsis thaliana
Source: MapMan bin assignment (Mercator4 X4, Ensembl Plants 39)

FtsZ2 component (2):
FTSZ2-1 FTSZ2-2

MapMan bin: Cell cycle > organelle machineries > organelle fission > plastid division > FtsZ prokaryotic-tubulin filaments
Identifier: 13.5.2.2.1
Parent bin: Cell cycle > organelle machineries > organelle fission > plastid division
Child terms with annotated genes: Cell cycle > organelle machineries > organelle fission > plastid division > FtsZ prokaryotic-tubulin filaments > FtsZ2 component (2)
